Organism: Tripterygium wilfordii
Source: MapMan bin assignment (PLAZA 5.0)

Large subunit zeta (1):
TWI38G1299

Large subunit beta (1):
TWI53G1120

Medium subunit mu (1):
TWI53G0007

MapMan bin: Vesicle trafficking > post-Golgi trafficking > clathrin coated vesicle (CCV) machinery > AP-5 cargo adaptor complex
Identifier: 22.3.1.6
Parent bin: Vesicle trafficking > post-Golgi trafficking > clathrin coated vesicle (CCV) machinery
Child terms with annotated genes: Vesicle trafficking > post-Golgi trafficking > clathrin coated vesicle (CCV) machinery > AP-5 cargo adaptor complex > large subunit zeta (AP5Z) (1); Vesicle trafficking > post-Golgi trafficking > clathrin coated vesicle (CCV) machinery > AP-5 cargo adaptor complex > large subunit beta (AP5B) (1); Vesicle trafficking > post-Golgi trafficking > clathrin coated vesicle (CCV) machinery > AP-5 cargo adaptor complex > medium subunit mu (AP5M) (1)
